MapMan bin: Cell cycle organisation > DNA replication > preinitiation > origin recognition complex > component ORC6
Species: Triticum turgidum
Database: MapMan bin assignment (PLAZA 5.0)
Identifier: 13.2.1.1.6
Parent bin: Cell cycle organisation > DNA replication > preinitiation > origin recognition complex

Genes assigned to this bin (4):
TRITD2Av1G047110, TRITD2Bv1G060560, TRITD5Av1G142700, TRITD5Bv1G132360
